# Amino sugar and nucleotide sugar metabolism - Pseudomonas maumuensis
KEGG pathway pmam00520
Organism: Pseudomonas maumuensis (Prokaryotes > Bacteria > other Gammaproteobacteria > Pseudomonas)
Genes are placed on KEGG's reference pathway by orthology. The organism may not use every step.
Class: Metabolism > Glycan biosynthesis and metabolism

[UDP-MurNAc biosynthesis, Fru-6P => UDP-MurNAc (module M00995, complete in this genome)]
1) D-Fructose 6-phosphate => D-Glucosamine 6-phosphate. L-Glutamine + D-Fructose 6-phosphate <=> L-Glutamate + D-Glucosamine 6-phosphate (R00768, EC 2.6.1.16). Catalysed by glutamine---fructose-6-phosphate transaminase (isomerizing): KSS90_05680, glmS (KSS90_25420).
2) D-Glucosamine 6-phosphate <=> alpha-D-Glucosamine 1-phosphate. alpha-D-Glucosamine 1-phosphate <=> D-Glucosamine 6-phosphate (R02060, EC 5.4.2.10). Catalysed by phosphoglucosamine mutase: glmM (KSS90_22340).
3) alpha-D-Glucosamine 1-phosphate => N-Acetyl-alpha-D-glucosamine 1-phosphate. Acetyl-CoA + alpha-D-Glucosamine 1-phosphate <=> CoA + N-Acetyl-alpha-D-glucosamine 1-phosphate (R05332, EC 2.3.1.157). Catalysed by bifunctional UDP-N-acetylglucosamine pyrophosphorylase / glucosamine-1-phosphate N-acetyltransferase: glmU (KSS90_25430).
4) N-Acetyl-alpha-D-glucosamine 1-phosphate => UDP-N-acetyl-alpha-D-glucosamine. UTP + N-Acetyl-alpha-D-glucosamine 1-phosphate <=> Diphosphate + UDP-N-acetyl-alpha-D-glucosamine (R00416, EC 2.7.7.23). Catalysed by bifunctional UDP-N-acetylglucosamine pyrophosphorylase / glucosamine-1-phosphate N-acetyltransferase: glmU.
5) UDP-N-acetyl-alpha-D-glucosamine => UDP-N-acetyl-3-(1-carboxyvinyl)-D-glucosamine. Phosphoenolpyruvate + UDP-N-acetyl-alpha-D-glucosamine <=> UDP-N-acetyl-3-(1-carboxyvinyl)-D-glucosamine + Orthophosphate (R00660, EC 2.5.1.7). Catalysed by UDP-N-acetylglucosamine 1-carboxyvinyltransferase: murA (KSS90_05350).
6) UDP-N-acetyl-3-(1-carboxyvinyl)-D-glucosamine => UDP-N-acetylmuramate. UDP-N-acetylmuramate + NAD+ <=> UDP-N-acetyl-3-(1-carboxyvinyl)-D-glucosamine + NADH + H+ (R03191, EC 1.3.1.98). Catalysed by UDP-N-acetylmuramate dehydrogenase: murB (KSS90_18575). Alternatively: UDP-N-acetylmuramate + NADP+ <=> UDP-N-acetyl-3-(1-carboxyvinyl)-D-glucosamine + NADPH + H+ (R03192, EC 1.3.1.98). Catalysed by UDP-N-acetylmuramate dehydrogenase: murB.

[UDP-MurNAc biosynthesis, anhMurNAc => UDP-MurNAc (module M00996, complete in this genome)]
1) 1,6-Anhydro-N-acetyl-beta-muramate => N-Acetylmuramic acid 6-phosphate. ATP + 1,6-Anhydro-N-acetyl-beta-muramate + H2O <=> ADP + N-Acetylmuramic acid 6-phosphate (R12755, EC 2.7.1.170). Catalysed by anhydro-N-acetylmuramic acid kinase: KSS90_02340.
2) N-Acetylmuramic acid 6-phosphate => N-Acetylmuramate. N-Acetylmuramic acid 6-phosphate + H2O <=> N-Acetylmuramate + Orthophosphate (R11785, EC 3.1.3.105). Catalysed by N-acetyl-D-muramate 6-phosphate phosphatase: mupP (KSS90_19185).
3) N-Acetylmuramate => N-Acetylmuramic acid alpha-1-phosphate. N-Acetylmuramate + ATP <=> N-Acetylmuramic acid alpha-1-phosphate + ADP (R11024, EC 2.7.1.221). Catalysed by N-acetylmuramate 1-kinase: KSS90_02195.
4) N-Acetylmuramic acid alpha-1-phosphate => UDP-N-acetylmuramate. N-Acetylmuramic acid alpha-1-phosphate + UTP <=> UDP-N-acetylmuramate + Diphosphate (R11025, EC 2.7.7.99). Catalysed by N-acetyl-alpha-D-muramate 1-phosphate uridylyltransferase: KSS90_02200.

[UDP-Glc biosynthesis, Glc => UDP-Glc (module M00549, complete in this genome)]
1) alpha-D-Glucose => alpha-D-Glucose 6-phosphate. ATP + alpha-D-Glucose <=> ADP + alpha-D-Glucose 6-phosphate (R01786, EC 2.7.1.2). Catalysed by glucokinase: KSS90_05535.
2) alpha-D-Glucose 6-phosphate <=> D-Glucose 1-phosphate. D-Glucose 1-phosphate <=> alpha-D-Glucose 6-phosphate (R00959, EC 5.4.2.2). Catalysed by phosphoglucomutase: pgm (KSS90_15385); phosphomannomutase / phosphoglucomutase: KSS90_24890.
3) D-Glucose 1-phosphate <=> UDP-glucose. UTP + D-Glucose 1-phosphate <=> Diphosphate + UDP-glucose (R00289, EC 2.7.7.9). Catalysed by UTP--glucose-1-phosphate uridylyltransferase: galU (KSS90_16340).

[GDP-Man biosynthesis, Fru-6P => GDP-Man (module M01000, complete in this genome)]
1) D-Fructose 6-phosphate <=> D-Mannose 6-phosphate. D-Mannose 6-phosphate <=> D-Fructose 6-phosphate (R00772, EC 5.3.1.8). Catalysed by mannose-1-phosphate guanylyltransferase / mannose-6-phosphate isomerase: KSS90_17730, KSS90_04780.
2) D-Mannose 6-phosphate <=> D-Mannose 1-phosphate (R01818, EC 5.4.2.8). Catalysed by phosphomannomutase / phosphoglucomutase: KSS90_24890.
3) D-Mannose 1-phosphate <=> GDP-mannose. GTP + D-Mannose 1-phosphate <=> Diphosphate + GDP-mannose (R00885, EC 2.7.7.13). Catalysed by mannose-1-phosphate guanylyltransferase / mannose-6-phosphate isomerase: KSS90_17730, KSS90_04780.

[UDP-GlcA/GalA biosynthesis, UDP-Glc => UDP-GlcA => UDP-GalA (module M00999, complete in this genome)]
1) UDP-glucose => UDP-glucuronate. UDP-glucose + H2O + 2 NAD+ <=> UDP-glucuronate + 2 NADH + 2 H+ (R00286, EC 1.1.1.22). Catalysed by UDPglucose 6-dehydrogenase: KSS90_13885.
2) UDP-glucuronate <=> UDP-D-galacturonate (R01385, EC 5.1.3.6). Catalysed by UDP-glucuronate 4-epimerase: KSS90_13890.

[Further reactions]
* UDP-glucose <=> UDP-alpha-D-galactose (R00291, EC 5.1.3.2). Catalysed by UDP-glucose 4-epimerase: KSS90_02725.
* UDP-N-acetyl-alpha-D-glucosamine <=> UDP-N-acetyl-D-galactosamine (R00418, EC 5.1.3.7). Catalysed by UDP-N-acetylglucosamine/UDP-N-acetyl-alpha-D-glucosaminouronate 4-epimerase: tviC (KSS90_19115).
* UDP-N-acetyl-alpha-D-glucosamine <=> UDP-N-acetyl-D-mannosamine (R00420, EC 5.1.3.14). Catalysed by UDP-N-acetylglucosamine 2-epimerase (non-hydrolysing): wecB (KSS90_16035), wecB (KSS90_19070).
* Chitin => N-Acetyl-D-glucosamine. Chitin + H2O <=> N-Acetyl-D-glucosamine + Chitin (R01206, EC 3.2.1.14). Catalysed by chitinase: KSS90_10700.
* N-Acetyl-D-glucosamine 6-phosphate => D-Glucosamine 6-phosphate. N-Acetyl-D-glucosamine 6-phosphate + H2O <=> D-Glucosamine 6-phosphate + Acetate (R02059, EC 3.5.1.25). Catalysed by N-acetylglucosamine-6-phosphate deacetylase: nagA (KSS90_05685).
* N-Acetyl-D-glucosamine => N-Acetyl-D-glucosamine 6-phosphate. Protein N(pi)-phospho-L-histidine + N-Acetyl-D-glucosamine <=> Protein histidine + N-Acetyl-D-glucosamine 6-phosphate (R05199, EC 2.7.1.193). Catalysed by N-acetylglucosamine PTS system EIICBA or EIICB component: nagE (KSS90_05670).
* N-Acetyl-D-glucosamine => N-Acetyl-alpha-D-glucosamine 1-phosphate. N-Acetyl-D-glucosamine + ATP <=> N-Acetyl-alpha-D-glucosamine 1-phosphate + ADP (R08968, EC 2.7.1.162, 2.7.1.-). Catalysed by N-acetylmuramate 1-kinase: KSS90_02195.
* Chitin => Chitobiose. Chitin + H2O <=> Chitobiose + Chitin (R02334, EC 3.2.1.14). Catalysed by chitinase: KSS90_10700.
* Chitobiose => N-Acetyl-D-glucosamine. Chitobiose + H2O <=> 2 N-Acetyl-D-glucosamine (R00022, EC 3.2.1.52). Catalysed by beta-N-acetylhexosaminidase: nagZ (KSS90_17630).
* alpha-D-Glucose 6-phosphate <=> beta-D-Fructose 6-phosphate (R02740, EC 5.3.1.9). Catalysed by glucose-6-phosphate isomerase: pgi (KSS90_22235).
* alpha-D-Glucose 6-phosphate <=> D-Fructose 6-phosphate (R13199, EC 5.3.1.9). Catalysed by glucose-6-phosphate isomerase: pgi.
* GDP-mannose => GDP-D-mannuronate. GDP-mannose + H2O + 2 NAD+ <=> GDP-D-mannuronate + 2 NADH + 2 H+ (R00880, EC 1.1.1.132). Catalysed by GDP-mannose 6-dehydrogenase: KSS90_04835, KSS90_09905.
* D-Fructose => D-Fructose 6-phosphate. ATP + D-Fructose <=> ADP + D-Fructose 6-phosphate (R00760, EC 2.7.1.4). Catalysed by fructokinase: KSS90_10905.

[Other genes on the map]
* tviB (KSS90_19120): Vi polysaccharide biosynthesis UDP-N-acetylglucosamine C-6 dehydrogenase TviB [K02474; EC 1.1.1.136, 1.1.1.-]
* KSS90_19075: polysaccharide biosynthesis protein [K15894; EC 4.2.1.115]
* KSS90_24495: CDP-6-deoxy-delta-3,4-glucoseen reductase [K00523; EC 1.17.1.1]

[Modules complete in this genome]
* UDP-Glc biosynthesis, Glc => UDP-Glc (M00549)
* UDP-GlcNAc biosynthesis, prokaryotes, Fru-6P => UDP-GlcNAc (M00909)
* UDP-MurNAc biosynthesis, Fru-6P => UDP-MurNAc (M00995)
* UDP-GlcA/GalA biosynthesis, UDP-Glc => UDP-GlcA => UDP-GalA (M00999)
* UDP-MurNAc biosynthesis, anhMurNAc => UDP-MurNAc (M00996)
* GDP-Man biosynthesis, Fru-6P => GDP-Man (M01000)
